Phosphatidylserine biosynthesis in Cyanistes caeruleus

Class: Phospholipid metabolism. Proteins placed by automatic annotation (unreviewed entries).

Member: L-serine-phosphatidylethanolamine phosphatidyltransferase (EC 2.7.8.29). Genes: PTDSS2 (A0A8C0VA02)
  a 1,2-diacyl-sn-glycero-3-phosphoethanolamine + L-serine = a 1,2-diacyl-sn-glycero-3-phospho-L-serine + ethanolamine [RHEA:27606]
  1-hexadecanoyl-2-(4Z,7Z,10Z,13Z,16Z,19Z-docosahexaenoyl)-sn-glycero-3-phosphoethanolamine + L-serine = 1-hexadecanoyl-2-(4Z,7Z,10Z,13Z,16Z,19Z-docosahexaenoyl)-sn-glycero-3-phosphoserine + ethanolamine [RHEA:41488]
  1-(1Z-octadecenyl)-2-(5Z,8Z,11Z,14Z- eicosatetraenoyl)-sn-glycero-3-phosphoethanolamine + L-serine = 1-(1Z-octadecenyl)-2-(5Z,8Z,11Z,14Z-eicosatetraenoyl)-sn-glycero-3-phospho-L-serine + ethanolamine [RHEA:41604]
  1-(1Z-octadecenyl)-2-(9Z-octadecenoyl)-sn-glycero-3-phosphoethanolamine + L-serine = 1-(1Z-octadecenyl)-2-(9Z-octadecenoyl)-sn-glycero-3-phospho-L-serine + ethanolamine [RHEA:41600]
  1-octadecanoyl-2-(4Z,7Z,10Z,13Z,16Z,19Z-docosahexaenoyl)-sn-glycero-3-phosphoethanolamine + L-serine = 1-octadecanoyl-2-(4Z,7Z,10Z,13Z,16Z,19Z-docosahexaenoyl)-sn-glycero-3-phosphoserine + ethanolamine [RHEA:41492]
  1-octadecanoyl-2-(9Z-octadecenoyl)-sn-glycero-3-phosphoethanolamine + L-serine = 1-octadecanoyl-2-(9Z-octadecenoyl)-sn-glycero-3-phospho-L-serine + ethanolamine [RHEA:40795]
  1-(1Z-octadecenyl)-2-(4Z,7Z,10Z,13Z,16Z,19Z-docosahexaenoyl)-sn-glycero-3-phosphoethanolamine + L-serine = 1-(1Z-octadecenyl)-2-(4Z,7Z,10Z,13Z,16Z,19Z-docosahexaenoyl)-sn-glycero-3-phospho-L-serine + ethanolamine [RHEA:41496]
  1-octadecanoyl-2-(5Z,8Z,11Z,14Z)-eicosatetraenoyl-sn-glycero-3-phosphoethanolamine + L-serine = 1-octadecanoyl-2-(5Z,8Z,11Z,14Z)-eicosatetraenoyl-sn-glycero-3-phosphoserine + ethanolamine [RHEA:41500]
  1-hexadecanoyl-2-(9Z-octadecenoyl)-sn-glycero-3-phosphoethanolamine + L-serine = 1-hexadecanoyl-2-(9Z-octadecenoyl)-sn-glycero-3-phospho-L-serine + ethanolamine [RHEA:41484]
Member: L-serine-phosphatidylethanolamine phosphatidyltransferase (EC 2.7.8.29). Genes: PTDSS2 (A0A8C0V6W4)
  a 1,2-diacyl-sn-glycero-3-phosphoethanolamine + L-serine = a 1,2-diacyl-sn-glycero-3-phospho-L-serine + ethanolamine [RHEA:27606]
  1-(1Z-octadecenyl)-2-(5Z,8Z,11Z,14Z- eicosatetraenoyl)-sn-glycero-3-phosphoethanolamine + L-serine = 1-(1Z-octadecenyl)-2-(5Z,8Z,11Z,14Z-eicosatetraenoyl)-sn-glycero-3-phospho-L-serine + ethanolamine [RHEA:41604]
  1-hexadecanoyl-2-(9Z-octadecenoyl)-sn-glycero-3-phosphoethanolamine + L-serine = 1-hexadecanoyl-2-(9Z-octadecenoyl)-sn-glycero-3-phospho-L-serine + ethanolamine [RHEA:41484]
  1-octadecanoyl-2-(4Z,7Z,10Z,13Z,16Z,19Z-docosahexaenoyl)-sn-glycero-3-phosphoethanolamine + L-serine = 1-octadecanoyl-2-(4Z,7Z,10Z,13Z,16Z,19Z-docosahexaenoyl)-sn-glycero-3-phosphoserine + ethanolamine [RHEA:41492]
  1-octadecanoyl-2-(5Z,8Z,11Z,14Z)-eicosatetraenoyl-sn-glycero-3-phosphoethanolamine + L-serine = 1-octadecanoyl-2-(5Z,8Z,11Z,14Z)-eicosatetraenoyl-sn-glycero-3-phosphoserine + ethanolamine [RHEA:41500]
  1-(1Z-octadecenyl)-2-(4Z,7Z,10Z,13Z,16Z,19Z-docosahexaenoyl)-sn-glycero-3-phosphoethanolamine + L-serine = 1-(1Z-octadecenyl)-2-(4Z,7Z,10Z,13Z,16Z,19Z-docosahexaenoyl)-sn-glycero-3-phospho-L-serine + ethanolamine [RHEA:41496]
  1-hexadecanoyl-2-(4Z,7Z,10Z,13Z,16Z,19Z-docosahexaenoyl)-sn-glycero-3-phosphoethanolamine + L-serine = 1-hexadecanoyl-2-(4Z,7Z,10Z,13Z,16Z,19Z-docosahexaenoyl)-sn-glycero-3-phosphoserine + ethanolamine [RHEA:41488]
  1-octadecanoyl-2-(9Z-octadecenoyl)-sn-glycero-3-phosphoethanolamine + L-serine = 1-octadecanoyl-2-(9Z-octadecenoyl)-sn-glycero-3-phospho-L-serine + ethanolamine [RHEA:40795]
  1-(1Z-octadecenyl)-2-(9Z-octadecenoyl)-sn-glycero-3-phosphoethanolamine + L-serine = 1-(1Z-octadecenyl)-2-(9Z-octadecenoyl)-sn-glycero-3-phospho-L-serine + ethanolamine [RHEA:41600]
Member: L-serine-phosphatidylethanolamine phosphatidyltransferase (EC 2.7.8.29). Genes: PTDSS2 (A0A8C0V416)
  a 1,2-diacyl-sn-glycero-3-phosphoethanolamine + L-serine = a 1,2-diacyl-sn-glycero-3-phospho-L-serine + ethanolamine [RHEA:27606]
  1-(1Z-octadecenyl)-2-(5Z,8Z,11Z,14Z- eicosatetraenoyl)-sn-glycero-3-phosphoethanolamine + L-serine = 1-(1Z-octadecenyl)-2-(5Z,8Z,11Z,14Z-eicosatetraenoyl)-sn-glycero-3-phospho-L-serine + ethanolamine [RHEA:41604]
  1-hexadecanoyl-2-(9Z-octadecenoyl)-sn-glycero-3-phosphoethanolamine + L-serine = 1-hexadecanoyl-2-(9Z-octadecenoyl)-sn-glycero-3-phospho-L-serine + ethanolamine [RHEA:41484]
  1-(1Z-octadecenyl)-2-(4Z,7Z,10Z,13Z,16Z,19Z-docosahexaenoyl)-sn-glycero-3-phosphoethanolamine + L-serine = 1-(1Z-octadecenyl)-2-(4Z,7Z,10Z,13Z,16Z,19Z-docosahexaenoyl)-sn-glycero-3-phospho-L-serine + ethanolamine [RHEA:41496]
  1-octadecanoyl-2-(9Z-octadecenoyl)-sn-glycero-3-phosphoethanolamine + L-serine = 1-octadecanoyl-2-(9Z-octadecenoyl)-sn-glycero-3-phospho-L-serine + ethanolamine [RHEA:40795]
  1-hexadecanoyl-2-(4Z,7Z,10Z,13Z,16Z,19Z-docosahexaenoyl)-sn-glycero-3-phosphoethanolamine + L-serine = 1-hexadecanoyl-2-(4Z,7Z,10Z,13Z,16Z,19Z-docosahexaenoyl)-sn-glycero-3-phosphoserine + ethanolamine [RHEA:41488]
  1-octadecanoyl-2-(5Z,8Z,11Z,14Z)-eicosatetraenoyl-sn-glycero-3-phosphoethanolamine + L-serine = 1-octadecanoyl-2-(5Z,8Z,11Z,14Z)-eicosatetraenoyl-sn-glycero-3-phosphoserine + ethanolamine [RHEA:41500]
  1-(1Z-octadecenyl)-2-(9Z-octadecenoyl)-sn-glycero-3-phosphoethanolamine + L-serine = 1-(1Z-octadecenyl)-2-(9Z-octadecenoyl)-sn-glycero-3-phospho-L-serine + ethanolamine [RHEA:41600]
  1-octadecanoyl-2-(4Z,7Z,10Z,13Z,16Z,19Z-docosahexaenoyl)-sn-glycero-3-phosphoethanolamine + L-serine = 1-octadecanoyl-2-(4Z,7Z,10Z,13Z,16Z,19Z-docosahexaenoyl)-sn-glycero-3-phosphoserine + ethanolamine [RHEA:41492]
Member: L-serine-phosphatidylethanolamine phosphatidyltransferase (EC 2.7.8.29). Genes: PTDSS1 (A0A8C0ZBL6)
  a 1,2-diacyl-sn-glycero-3-phosphoethanolamine + L-serine = a 1,2-diacyl-sn-glycero-3-phospho-L-serine + ethanolamine [RHEA:27606]
  a 1,2-diacyl-sn-glycero-3-phosphocholine + L-serine = a 1,2-diacyl-sn-glycero-3-phospho-L-serine + choline [RHEA:45088]
